Organism: Arabidopsis thaliana
Source: MapMan bin assignment (MapMan store resource 532)

Florigen component (2):
FT, TSF

Component (2):
- BZIP27 (basic region/leucine zipper motif 27)
- FD (Basic-leucine zipper (bZIP) transcription factor family protein)

MapMan bin: Plant reproduction > flowering > flowering modulation > FT-FD floral activator complex
Identifier: 28.1.3.1
Parent bin: Plant reproduction > flowering > flowering modulation
Child terms with annotated genes: Plant reproduction > flowering > flowering modulation > FT-FD floral activator complex > florigen component (FT) (2); Plant reproduction > flowering > flowering modulation > FT-FD floral activator complex > co-activator component (FD/FDP) (2)
